Arginine biosynthesis in Pukyongiella litopenaei SH-1

Genome GCF_003008555.2 (Alphaproteobacteria); 10 of 12 orthologous groups present.

- ArgJ, Glutamate N-acetyltransferase (ornithine transacetylase) (COG1364; EC 2.3.1.1;EC 2.3.1.35): C6Y53_RS09410 (WP_106472202.1, 408 aa)
  L-glutamate + acetyl-CoA = N-acetyl-L-glutamate + CoA + H(+); N(2)-acetyl-L-ornithine + L-glutamate = N-acetyl-L-glutamate + L-ornithine
- ArgB, N-acetylglutamate kinase (COG0548; EC 2.7.2.8): C6Y53_RS12040 (WP_106472644.1, 287 aa)
  N-acetyl-L-glutamate + ATP = N-acetyl-L-glutamyl 5-phosphate + ADP
- ArgC, N-acetyl-gamma-glutamylphosphate reductase (COG0002; EC 1.2.1.38): C6Y53_RS15940 (WP_106473340.1, 342 aa)
  N-acetyl-L-glutamate 5-semialdehyde + phosphate + NADP(+) = N-acetyl-L-glutamyl 5-phosphate + NADPH + H(+)
- ArgD, Acetylornithine aminotransferase (COG4992; EC 2.6.1.11;EC 2.6.1.17): C6Y53_RS13180 (WP_106472840.1, 426 aa), C6Y53_RS14320 (WP_106473044.1, 391 aa)
  N(2)-acetyl-L-ornithine + 2-oxoglutarate = N-acetyl-L-glutamate 5-semialdehyde + L-glutamate; N-succinyl-(2S,6S)-2,6-diaminopimelate + 2-oxoglutarate = (S)-2-succinylamino-6-oxoheptanedioate + L-glutamate
- ArgE, Acetylornithine deacetylase (COG0624; EC 3.5.1.16): C6Y53_RS00915 (WP_106470724.1, 416 aa), C6Y53_RS03930 (WP_106471234.1, 378 aa), C6Y53_RS07130 (WP_106471811.1, 461 aa), C6Y53_RS08660 (WP_106472069.1, 406 aa), C6Y53_RS13430 (WP_106472885.1, 381 aa), C6Y53_RS16260 (WP_106473403.1, 460 aa)
  N(2)-acetyl-L-ornithine + H2O = L-ornithine + acetate
- CarA, Carbamoylphosphate synthase small subunit (COG0505; EC 6.3.5.5): C6Y53_RS15880 (WP_106473330.1, 391 aa)
  hydrogencarbonate + L-glutamine + 2 ATP + H2O = carbamoyl phosphate + L-glutamate + 2 ADP + phosphate + 2 H(+)
- CarB, Carbamoylphosphate synthase large subunit (COG0458; EC 6.3.5.5): C6Y53_RS02545 (WP_106470991.1, 1113 aa)
  hydrogencarbonate + L-glutamine + 2 ATP + H2O = carbamoyl phosphate + L-glutamate + 2 ADP + phosphate + 2 H(+)
- ArgF, Ornithine carbamoyltransferase (COG0078; EC 2.1.3.3): C6Y53_RS14325 (WP_106473045.1, 308 aa)
  carbamoyl phosphate + L-ornithine = L-citrulline + phosphate + H(+)
- ArgG, Argininosuccinate synthase (COG0137; EC 6.3.4.5): C6Y53_RS09265 (WP_106472174.1, 407 aa)
  L-citrulline + L-aspartate + ATP = 2-(N(omega)-L-arginino)succinate + AMP + diphosphate + H(+)
- ArgH, Argininosuccinate lyase (COG0165; EC 4.3.2.1): C6Y53_RS08115 (WP_106471975.1, 463 aa)
  2-(N(omega)-L-arginino)succinate = fumarate + L-arginine
Not found in this genome: ArgA (COG1246), ArgD (COG0160)
